Valine, leucine and isoleucine degradation - Pantoea stewartii subsp. stewartii
KEGG pathway pstw00280
Organism: Pantoea stewartii subsp. stewartii (Prokaryotes > Bacteria > Enterobacteria > Pantoea)
The steps and any description are KEGG's general ones. This genome's genes are matched to them by orthology.
Class: Metabolism > Amino acid metabolism

Reactions:
L-Leucine <=> 4-Methyl-2-oxopentanoate. L-Leucine + 2-Oxoglutarate <=> 4-Methyl-2-oxopentanoate + L-Glutamate (R01090, EC 2.6.1.42). Catalysed by branched-chain amino acid aminotransferase: DSJ_01805.
Enzyme N6-(dihydrolipoyl)lysine => Enzyme N6-(lipoyl)lysine. Enzyme N6-(dihydrolipoyl)lysine + NAD+ <=> Enzyme N6-(lipoyl)lysine + NADH + H+ (R07618, EC 1.8.1.4). Catalysed by dihydrolipoyl dehydrogenase: DSJ_06380.
2-Methylbut-2-enoyl-CoA => (2S,3S)-3-Hydroxy-2-methylbutanoyl-CoA. (2S,3S)-3-Hydroxy-2-methylbutanoyl-CoA <=> 2-Methylbut-2-enoyl-CoA + H2O (R04204, EC 4.2.1.17). Catalysed by 3-hydroxyacyl-CoA dehydrogenase / enoyl-CoA hydratase / 3-hydroxybutyryl-CoA epimerase: DSJ_17355; 3-hydroxyacyl-CoA dehydrogenase / enoyl-CoA hydratase / 3-hydroxybutyryl-CoA epimerase / enoyl-CoA isomerase: DSJ_21870.
(2S,3S)-3-Hydroxy-2-methylbutanoyl-CoA <=> 2-Methylacetoacetyl-CoA. (2S,3S)-3-Hydroxy-2-methylbutanoyl-CoA + NAD+ <=> 2-Methylacetoacetyl-CoA + NADH + H+ (R04203, EC 1.1.1.35). Catalysed by 3-hydroxyacyl-CoA dehydrogenase / enoyl-CoA hydratase / 3-hydroxybutyryl-CoA epimerase: DSJ_17355; 3-hydroxyacyl-CoA dehydrogenase / enoyl-CoA hydratase / 3-hydroxybutyryl-CoA epimerase / enoyl-CoA isomerase: DSJ_21870.
2-Methylacetoacetyl-CoA => Propanoyl-CoA + Acetyl-CoA. Propanoyl-CoA + Acetyl-CoA <=> CoA + 2-Methylacetoacetyl-CoA (R00927, EC 2.3.1.16). Catalysed by acetyl-CoA acyltransferase: fadA (DSJ_21875).
Acetyl-CoA <=> Acetoacetyl-CoA. 2 Acetyl-CoA <=> CoA + Acetoacetyl-CoA (R00238, EC 2.3.1.16). Catalysed by acetyl-CoA acyltransferase: fadA.
2-Methylprop-2-enoyl-CoA => (S)-3-Hydroxyisobutyryl-CoA. 2-Methylprop-2-enoyl-CoA + H2O <=> (S)-3-Hydroxyisobutyryl-CoA (R04224, EC 4.2.1.17). Catalysed by 3-hydroxyacyl-CoA dehydrogenase / enoyl-CoA hydratase / 3-hydroxybutyryl-CoA epimerase: DSJ_17355; 3-hydroxyacyl-CoA dehydrogenase / enoyl-CoA hydratase / 3-hydroxybutyryl-CoA epimerase / enoyl-CoA isomerase: DSJ_21870.
(S)-Methylmalonate semialdehyde => Methylmalonate. (S)-Methylmalonate semialdehyde + NAD+ + H2O <=> Methylmalonate + NADH + H+ (R03869, EC 1.2.1.3). Catalysed by aldehyde dehydrogenase (NAD+): DSJ_11560.
3-Methylcrotonyl-CoA <=> 3-Hydroxyisovaleryl-CoA. 3-Hydroxyisovaleryl-CoA <=> 3-Methylcrotonyl-CoA + H2O (R04137, EC 4.2.1.17). Catalysed by 3-hydroxyacyl-CoA dehydrogenase / enoyl-CoA hydratase / 3-hydroxybutyryl-CoA epimerase: DSJ_17355; 3-hydroxyacyl-CoA dehydrogenase / enoyl-CoA hydratase / 3-hydroxybutyryl-CoA epimerase / enoyl-CoA isomerase: DSJ_21870.
L-Valine <=> 3-Methyl-2-oxobutanoic acid. L-Valine + 2-Oxoglutarate <=> 3-Methyl-2-oxobutanoic acid + L-Glutamate (R01214, EC 2.6.1.42). Catalysed by branched-chain amino acid aminotransferase: DSJ_01805.
2-Methyl-3-oxopropanoate => Propanoyl-CoA. 2-Methyl-3-oxopropanoate + CoA + NAD+ <=> Propanoyl-CoA + CO2 + NADH + H+ (R00922, EC 1.2.1.27). Catalysed by malonate-semialdehyde dehydrogenase (acetylating) / methylmalonate-semialdehyde dehydrogenase: DSJ_01320.
L-Isoleucine <=> (S)-3-Methyl-2-oxopentanoic acid. L-Isoleucine + 2-Oxoglutarate <=> (S)-3-Methyl-2-oxopentanoic acid + L-Glutamate (R02199, EC 2.6.1.42). Catalysed by branched-chain amino acid aminotransferase: DSJ_01805.
L-3-Aminoisobutanoate <=> (S)-Methylmalonate semialdehyde. L-3-Aminoisobutanoate + 2-Oxoglutarate <=> (S)-Methylmalonate semialdehyde + L-Glutamate (R04188, EC 2.6.1.22). Catalysed by 4-aminobutyrate aminotransferase / (S)-3-amino-2-methylpropionate transaminase / 5-aminovalerate transaminase: DSJ_11615.
